Gut microbiome atlas model msp_1227c, a genome-scale metabolic model of Libanicoccus massiliensis (metagenomic species pangenome msp_1227c): subsystems with one or two reactions
The model file names no subsystems; reactions are grouped by the subsystem or pathway that their identifiers have in BiGG, VMH, KEGG or MetaCyc, so a group may be only a fragment of its pathway.

(aminomethyl)phosphonate degradation
- H2O + PPi => 2 Phosphate + 2 H+ in the cytosol. Pyrophosphate phosphohydrolase (EC 3.6.1.1), no gene assigned.

superpathway of chorismate metabolism
- H2O + GTP => Formate + H+ + 7,8-Dihydroneopterin 3'-triphosphate in the cytosol. GTP 7,8-8,9-dihydrolase (EC 3.5.4.16), no gene assigned.

beta-Alanine metabolism
- L-Aspartate + H+ => CO2 + beta-Alanine in the cytosol. L-Aspartate 1-carboxy-lyase (EC 4.1.1.11, 4.1.1.15), no gene assigned.
- ATP + beta-Alanine + Pantoate => PPi + AMP + PAN in the cytosol. (R)-Pantoate:beta-alanine ligase (AMP-forming) (EC 6.3.2.1), no gene assigned.

S-methyl-5-thio-alpha-D-ribose 1-phosphate degradation II
- MTTL + O-Acetyl-L-homoserine => Acetate + L-Methionine + H+ in the cytosol. O-Acetyl-L-homoserine acetate-lyase (adding methanethiol) (EC 2.5.1.49, 4.2.99.10), no gene assigned.

Tryptophan metabolism
- H2O + L-Tryptophan => NH3 + Pyruvate + indol in the cytosol. L-Tryotophan indole-lyase (deaminating) (EC 4.1.99.1), no gene assigned.
- O2 + L-Tryptophan => H2O + CO2 + Indole-3-acetamide in the cytosol. L-Tryptophan:oxygen 2-oxidoreductase(decarboxylating) (EC 1.13.12.3), no gene assigned.

Ubiquinone and other terpenoid-quinone biosynthesis
- 2-Oxoglutarate + L-Tyrosine <=> L-Glutamate + p-hydroxyphenylpyruvate in the cytosol. L-Tyrosine:2-oxoglutarate aminotransferase (EC 2.6.1.1, 2.6.1.1, 2.6.1.9, 2.6.1.5, 2.6.1.57, 2.6.1.9), no gene assigned.

glycerol degradation V
- Phosphoenolpyruvate + Glycerone => Pyruvate + Glycerone-phosphate in the cytosol. Phosphoenolpyruvate:glycerone phosphotransferase (EC 2.7.1.121), no gene assigned.

Carbon fixation in photosynthetic organisms
- D-fructose-6-phosphate + Glyceraldehyde3-phosphate <=> D-Xylulose5-phosphate + D-Erythrose4-phosphate in the cytosol. D-Fructose 6-phosphate:D-glyceraldehyde-3-phosphate glycolaldehyde (EC 2.2.1.1), no gene assigned.

Biotin metabolism
- PPi + Biotinyl-5-AMP => ATP + H+ + BIOT in the cytosol. Biotin:CoA ligase (AMP-forming) (EC 6.2.1.11, 6.3.4.9, 6.3.4.10, 6.3.4.11, 6.3.4.15), no gene assigned.
- Biotinyl-5-AMP + Apo-[carboxylase] => AMP + Holo-[carboxylase] in the cytosol. Biotinyl-5'-AMP:apo-[carboxylase] ligase (AMP-forming) (EC 6.3.4.9, 6.3.4.10, 6.3.4.11, 6.3.4.15), no gene assigned.

Synthesis and degradation of ketone bodies
- HMG-CoA <=> Acetyl-CoA + Acetoacetate in the cytosol. (S)-3-Hydroxy-3-methylglutaryl-CoA acetoacetate-lyase (EC 4.1.3.4), no gene assigned.
- NAD + (R)-3-Hydroxybutanoate <=> NADH + H+ + Acetoacetate in the cytosol. (R)-3-Hydroxybutanoate:NAD+ oxidoreductase (EC 1.1.1.30), no gene assigned.

Nitrogen metabolism
- ADP + Carbamoylphosphate => ATP + H+ + Carbamate in the cytosol. ATP:carbamate phosphotransferase (EC 2.7.2.2), no gene assigned.

Sphingolipid metabolism
- H2O + Glucocerebroside => D-Glucose + Ceramide in the cytosol. D-Glucosyl-N-acylsphingosine glucohydrolase (EC 3.2.1.45), no gene assigned.
- H2O + GM4 => Neu5Ac + Cerebroside in the cytosol. Acylneuraminyl hydrolase (EC 3.2.1.18), no gene assigned.

superpathway of (Kdo)2-lipid A biosynthesis
- D-Arabinose5-phosphate <=> D-Ribulose5-phosphate in the cytosol. D-Arabinose-5-phosphate ketol-isomerase (EC 5.3.1.13), no gene assigned.

L-idonate degradation
- NADH + H+ + 5-Dehydrogluconate => NAD + GLCN in the cytosol. D-Gluconate:NAD+ 5-oxidoreductase (EC 1.1.1.69), no gene assigned.
- NADPH + H+ + 5-Dehydrogluconate => NADP + GLCN in the cytosol. D-Gluconate:NADP+ 5-oxidoreductase (EC 1.1.1.69), no gene assigned.

sedoheptulose bisphosphate bypass
- ATP + Sedoheptulose7-phosphate => ADP + Sedoheptulose 1,7-bisphosphate in the cytosol. ATP:Sedoheptulose 7-phosphate 1-phosphotransferase (EC 2.7.1.11), no gene assigned.

L-lysine biosynthesis I
- Pyruvate + L-Aspartate4-semialdehyde => 2 H2O + H+ + Dihydrodipicolinate in the cytosol. L-Aspartate-4-semialdehyde hydro-lyase (adding pyruvate and (EC 4.2.1.52), no gene assigned.

L-carnitine degradation II
- NAD + Carnitine <=> NADH + H+ + 3-Dehydrocarnitine in the cytosol. Carnitine:NAD+ 3-oxidoreductase (EC 1.1.1.108), no gene assigned.

C5-Branched dibasic acid metabolism
- ATP + CoA + Itaconate <=> ADP + Phosphate + Itaconyl-CoA in the cytosol. Itaconate:CoA ligase (ADP-forming) (EC 6.2.1.5), no gene assigned.

Tyrosine metabolism
- ATP + CoA + H+ + 4-Hydroxyphenylacetate => PPi + AMP + 4-Hydroxyphenylacetyl-CoA in the cytosol. 4-Hydroxyphenylacetate:CoA ligase (AMP-forming) (EC 6.2.1.30, 6.2.1.-), no gene assigned.
- NADH + H+ + 3,4-Dihydroxymandelaldehyde => NAD + 3,4-Dihydroxyphenylethyleneglycol in the cytosol. 3,4-Dihydroxyphenylethyleneglycol:NAD+ oxidoreductase (EC 1.1.1.1), no gene assigned.

superpathway of seleno-compound metabolism
- O-Acetyl-L-serine + Selenide <=> Acetate + H+ + Selenocysteine in the cytosol. O3-Acetyl-L-serine acetate-lyase (adding hydrogen sulfide) (EC 2.5.1.47), no gene assigned.

arachidonate metabolites biosynthesis
- H2O + Leukotriene C4 <=> L-Glutamate + LTD4 in the cytosol. (5-Glutamyl)-peptide:amino-acid 5-glutamyltransferase (EC 2.3.2.2), no gene assigned.

Selenocompound metabolism
- H2O + Selenocystathionine => NH3 + Pyruvate + Selenohomocysteine in the cytosol. Selenocystathionine L-homocysteine-lyase (deaminating) (EC 4.4.1.8), no gene assigned.
- 3 NADPH + 3 H+ + Selenite => 3 H2O + 3 NADP + Selenide in the cytosol. Hydrogen selenide:NADP+ oxidoreductase (EC 1.8.1.-), no gene assigned.

Phenylpropanoid biosynthesis
- H2O + beta-D-Glucosyl-2-coumarinate => D-Glucose + 2-Coumarinate in the cytosol. beta-D-Glucosyl-2-coumarinate glucohydrolase (EC 3.2.1.21), no gene assigned.

Aminobenzoate degradation
- NADPH + H+ + Chinone => NADP + Quinol in the cytosol. NADPH:p-benzoquinone oxidoreductase (EC 1.6.5.6, 1.6.5.2), no gene assigned.

Chlorocyclohexane and chlorobenzene degradation
- H2O + Chloroacetic acid <=> H+ + Cl- + Glycolate in the cytosol. Chloroacetic acid halidohydrolase (EC 3.8.1.2, 3.8.1.3), no gene assigned.

acetyl-CoA fermentation to butanoate II
- NADPH + H+ + Acetoacetyl-CoA => NADP + 3-Hydroxybutanoyl-CoA in the cytosol. (S)-3-Hydroxybutanoyl-CoA:NADP+ oxidoreductase (EC 1.1.1.157), no gene assigned.

Butirosin and neomycin biosynthesis
- NADH + FMN + H+ => NAD + FMNH2 in the cytosol. FMNH2:NAD+ oxidoreductase (EC 1.5.1.29), no gene assigned.
- NADPH + FMN + H+ => NADP + FMNH2 in the cytosol. FMNH2:NADP+ oxidoreductase (EC 1.5.1.29), no gene assigned.

Biosynthesis of ansamycins
- ribose-5-phosphate + Aminofructose 6-phosphate => Sedoheptulose7-phosphate + Iminoerythrose 4-phosphate in the cytosol. sedoheptulose-7-phosphate:D-glyceraldehyde-3-phosphate (EC 2.2.1.1), no gene assigned.

Biosynthesis of vancomycin group antibiotics
- L-Tyrosine + 4-Hydroxybenzoylformate <=> p-hydroxyphenylpyruvate + L-4-Hydroxyphenylglycine in the cytosol. rxn04475 (EC 2.6.1.103), no gene assigned.
- Pyridoxamine phosphate + 3,5-Dihydroxyphenylglyoxylate <=> Pyridoxal phosphate + 3,5-Dihydroxy-phenylglycine in the cytosol. rxn04483, no gene assigned.

Bisphenol degradation
- Acetate + Quinol => H2O + 4-Hydroxyphenylacetate in the cytosol. aryl-ester hydrolase (EC 3.1.1.2), no gene assigned.

Naphthalene degradation
- NADH + H+ + 1-Naphthaldehyde => NAD + 1-Naphthalenemethanol in the cytosol. alcohol:NAD+ oxidoreductase (EC 1.1.1.1), no gene assigned.
- NADH + H+ + 2-Naphthaldehyde => NAD + (2-Naphthyl)methanol in the cytosol. alcohol:NAD+ oxidoreductase (EC 1.1.1.1), no gene assigned.

Metabolism of xenobiotics by cytochrome P450
- NADP + 1,2-Dihydronaphthalene-1,2-diol => NADPH + H+ + 1,2-Naphthalenediol in the cytosol. 1,2-Dihydronaphthalene-1,2-diol dehydrogenase (EC 1.3.1.20), no gene assigned.

Fatty Acid Degradation
- NADH + H+ + RCHO => NAD + 1-Alcohol in the cytosol. primary_alcohol:NAD+ oxidoreductase (EC 1.1.1.1, 1.1.1.71), no gene assigned.

S-adenosyl-L-methionine cycle I
- S-Ribosylhomocysteine => Homocysteine + 4-5-dihydroxy-2-3-pentanedione in the cytosol. S-(5-deoxy-D-ribos-5-yl)-L-homocysteine homocysteine-lyase (EC 4.4.1.21), no gene assigned.

Ether lipid metabolism
- Acyl-CoA + 1-Alkyl-sn-glycero-3-phosphate => CoA + 2-Acyl-1-alkyl-sn-glycero-3-phosphate in the cytosol. Acetyl-CoA:1-alkyl-sn-glycero-3-phosphate 2-O-acetyltransferase (EC 2.3.1.51), no gene assigned.

Salmonella enterica serotype O:4 O antigen biosynthesis (group B1)
- CDP-abequose + D-Mannosyl-L-rhamnosyl-D-galactose-1-diphospholipid <=> CDP + D-Abequosyl-D-mannosyl-rhamnosyl-D-galactose-1-diphospholipid in the cytosol. CDPabequose:D-mannosyl-L-rhamnosyl-D-galactose-1-diphospholipid (EC 2.4.1.60), no gene assigned.

Glycosphingolipid biosynthesis - ganglio series
- H2O + GM2 => N-Acetyl-D-chondrosamine + GM3 in the cytosol. N-Acetyl-D-galactosaminyl-(N-acetylneuraminyl)-D-galactosyl-D- (EC 3.2.1.52), no gene assigned.

UREA CYCLE
- 2 ATP + NH3 + H2CO3 => 2 ADP + Phosphate + H+ + Carbamoylphosphate in the cytosol. rxn07456 (EC 6.3.5.5), no gene assigned.

Ascorbate and aldarate metabolism
- L-Ascorbate + H+ + Protein N-pros-phosphohistidine => Protein histidine + L-Ascorbate 6-phosphate in the cytosol. rxn07486 (EC 2.7.1.69), no gene assigned.
- H2O + L-Galactose 1-phosphate => Phosphate + H+ + L-Galactose in the cytosol. rxn07489 (EC 3.1.3.-), no gene assigned.

Biosynthesis of unsaturated fatty acids
- NADPH + H+ + 3-Oxostearoyl-CoA => NADP + 3-Hydroxystearoyl-CoA in the cytosol. rxn07573 (EC 1.1.1.-), no gene assigned.

enterobacterial common antigen biosynthesis
- UDP-N-acetylglucosamine + Undecaprenylphosphate <=> UMP + Undecaprenyl diphospho N-acetyl-glucosamine in the cytosol. UDP-N-acetylglucosamine:undecaprenylphosphate N-acetylglucosamine -1-phosphate transferase (EC 2.7.8.33), no gene assigned.

superpathway of methylglyoxal degradation
- D-Lactate + Ubiquinone-8 => Pyruvate + Ubiquinol-8 in the cytosol. D-lactate dehydrogenase (EC 1.1.2.4), no gene assigned.

superpathway of phospholipid biosynthesis I (bacteria)
- Glycerol-3-phosphate + strcoa => CoA + 1-octadecanoyl-sn-glycerol 3-phosphate in the cytosol. stearoyl-glycerol-3-phosphate O-acyltransferase (EC 2.3.1.15), no gene assigned.

Arachidonic acid metabolism
- Leukotriene C4 + Amino acid <=> LTD4 + 5-L-Glutamyl amino acid in the cytosol. (5-Glutamyl)-peptide:amino-acid 5-glutamyltransferase (EC 2.3.2.2), no gene assigned.

Retinol metabolism
- NADPH + H+ + Retinal => NADP + Retinol in the cytosol. retinol: NADP+ oxidoreductase (EC 1.1.1.-, 1.1.1.300), no gene assigned.
- NADP + 9-cis-Retinol <=> NADPH + H+ + 9-cis-Retinal in the cytosol. rxn11894 (EC 1.1.1.-), no gene assigned.

Chloroalkane and chloroalkene degradation
- NAD + trans-3-Chloro-2-propene-1-ol <=> NADH + H+ + 3-Chloroallyl aldehyde in the cytosol. trans-3-Chloro-2-propene-1-ol:NAD+ oxidoreductase (EC 1.1.1.1), no gene assigned.
- NAD + cis-3-Chloro-2-propene-1-ol <=> NADH + H+ + cis-3-Chloroallyl aldehyde in the cytosol. cis-3-Chloro-2-propene-1-ol:NAD+ oxidoreductase (EC 1.1.1.1), no gene assigned.

Polyketide sugar unit biosynthesis
- NADPH + H+ + dTDP-3,4-dioxo-2,6-dideoxy-D-glucose <=> NADP + dTDP-4-oxo-2,6-dideoxy-D-glucose in the cytosol. dTDP-4-oxo-2,6-dideoxy-D-glucose:NADP+ 3-oxidoreductase (EC 1.1.1.-), no gene assigned.

ATP biosynthesis
- ADP [cytosol] + Phosphate [cytosol] + 4 H+ [extracellularC] => H2O [cytosol] + ATP [cytosol] + 3 H+ [cytosol]. ATP synthase (four protons for one ATP) (periplasm) (EC 3.6.3.14, 7.1.2.2), no gene assigned.

L-leucine degradation I
- ADP + Phosphate + Isovaleryl-CoA => ATP + CoA + Isovaleric acid in the cytosol. 4-Methyl-2-oxopentanoate:NAD+ oxidoreductase (EC 1.2.1.25), no gene assigned.